Disease: Carrington Syndrome
Species: Mus musculus
Database: Rat Genome Database disease ontology annotations
Identifier: DOID:9003617
Synonyms: Carrington's Disease; Carrington's pulmonary eosinophilia; Chronic eosinophilic pneumonia (CEP); Chronic idiopathic eosinophilic pneumonia; Eosinophilic idiopathic chronic pneumopathy
Parent terms: is a syndrome; is a pulmonary eosinophilia
Evidence codes: ISO sequence orthology

Genes annotated directly (3):
- Ccl2 (C-C motif chemokine ligand 2): ISO PMID:11488333
- Cxcl9 (C-X-C motif chemokine ligand 9): ISO PMID:15956791
- Cxcl10 (C-X-C motif chemokine ligand 10): ISO PMID:15956791
